Vitamin B6 metabolism in Peptostreptococcus sp. MV1 (metagenomic species pangenome msp_1063c)
Subsystem of Gut microbiome atlas model msp_1063c, a genome-scale metabolic model of Peptostreptococcus sp. MV1 (metagenomic species pangenome msp_1063c). It holds 5 reactions.
The model file names no subsystems; reactions are grouped by the subsystem or pathway that their identifiers have in BiGG, VMH, KEGG or MetaCyc, so a group may be only a fragment of its pathway.

reaction | equation | compartment | EC | gene rule | PMID
rxn00124: ATP:pyridoxal 5'-phosphotransferase | ATP + Pyridoxal => ADP + Pyridoxal phosphate | cytosol | 2.7.1.35 | - | -
rxn01396: ATP:pyridoxal 5'-phosphotransferase | ATP + Pyridoxol => ADP + Pyridoxine phosphate | cytosol | 2.7.1.35 | - | -
rxn01807: ATP:pyridoxal 5'-phosphotransferase | ATP + PM => ADP + Pyridoxamine phosphate | cytosol | 2.7.1.35 | - | -
rxn03445: O-Phospho-4-hydroxy-L-threonine:2-oxoglutarate aminotransferase | 2-Oxoglutarate + 4-(Phosphonooxy)-threonine <=> L-Glutamate + 2-Oxo-3-hydroxy-4-phosphobutanoate | cytosol | 2.6.1.52 | - | -
rxn03446: O-Phospho-4-hydroxy-L-threonine phospho-lyase (adding water) | H2O + 4-(Phosphonooxy)-threonine => Phosphate + H+ + 4-Hydroxy-L-threonine | cytosol | 4.2.3.1 | - | -